Organism: Eucalyptus grandis
Source: MapMan bin assignment (MapMan 3, Phytozome 201)

Genes assigned to this bin (1):
- LOC104418191 (iron-sulfur assembly protein IscA, chloroplastic)

Further genes annotated to more specific terms (13):
EUGRSUZ_B01705, EUGRSUZ_F04184, EUGRSUZ_F04186, EUGRSUZ_J01565, EUGRSUZ_L02100, EUGRSUZ_L02340, EUGRSUZ_L02799, LOC104414154, LOC104417808, LOC104421328, LOC104430559, LOC104445708, LOC104450819

MapMan bin: secondary metabolism > sulfur-containing
Identifier: 16.5
Parent bin: secondary metabolism
Child terms with annotated genes: secondary metabolism > sulfur-containing > glucosinolates (5); secondary metabolism > sulfur-containing > misc (8)
